Organism: Arabidopsis thaliana
Source: MapMan bin assignment (PLAZA 5.0)

Genes assigned to this bin (1):
- ACD5 (Diacylglycerol kinase family protein)

MapMan bin: Lipid metabolism > sphingolipid biosynthesis > ceramide kinase
Identifier: 5.4.13
Parent bin: Lipid metabolism > sphingolipid biosynthesis
